Organism: Ananas comosus
Source: MapMan bin assignment (PLAZA 5.0)

Genes assigned to this bin (2):
- Aco024029
- LOC109722365 (exosome complex component RRP41 homolog)

MapMan bin: RNA processing > RNA surveillance > exosome complex > EXO9 core complex > component RRP41
Identifier: 16.4.1.1.2
Parent bin: RNA processing > RNA surveillance > exosome complex > EXO9 core complex
